Protoheme biosynthesis in Fimbriimonas ginsengisoli Gsoil 348

Class: Porphyrin-containing compound metabolism. Proteins placed by automatic annotation (unreviewed entries).

Sub-pathway: protoheme from protoporphyrin-IX
Step 1 of 1: protoporphyrin ferrochelatase (EC 4.98.1.1); coproporphyrin ferrochelatase (EC 4.99.1.9). Genes: hemH (OP10G_0943, A0A068NLE9)
  heme b + 2 H(+) = protoporphyrin IX + Fe(2+) [RHEA:22584]
  Fe-coproporphyrin III + 2 H(+) = coproporphyrin III + Fe(2+) [RHEA:49572]

Not placed at a step:
Member: coproporphyrinogen III oxidase (coproporphyrin-forming) (EC 1.3.3.15). Genes: OP10G_0942 (A0A068NNH1)
  coproporphyrinogen III + 3 O2 = coproporphyrin III + 3 H2O2 [RHEA:43436]
